# ABC transporters - Fusarium musae
KEGG pathway fmu02010
Organism: Fusarium musae (Eukaryotes > Fungi > Ascomycetes > Sordariomycetes)
The steps and any description are KEGG's general ones. This genome's genes are matched to them by orthology.
Class: Environmental Information Processing > Membrane transport

The ATP-binding cassette (ABC) transporters form one of the largest known protein families, and are widespread in bacteria, archaea, and eukaryotes. They couple ATP hydrolysis to active transport of a wide variety of substrates such as ions, sugars, lipids, sterols, peptides, proteins, and drugs. The structure of a prokaryotic ABC transporter usually consists of three components; typically two integral membrane proteins each having six transmembrane segments, two peripheral proteins that bind and hydrolyze ATP, and a periplasmic (or lipoprotein) substrate-binding protein. Many of the genes for the three components form operons as in fact observed in many bacterial and archaeal genomes. On the other hand, in a typical eukaryotic ABC transporter, the membrane spanning protein and the ATP-binding protein are fused, forming a multi-domain protein with the membrane-spanning domain (MSD) and the nucleotide-binding domain (NBD).

[Genes]
MDR2 (J7337_010628): multidrug-resistance transporter mdr2 [K05657]
J7337_001001: hypothetical protein [K05658; EC 7.6.2.2]
J7337_002539: hypothetical protein [K05658; EC 7.6.2.2]
J7337_002645: hypothetical protein [K05658; EC 7.6.2.2]
J7337_003206: hypothetical protein [K05658; EC 7.6.2.2]
J7337_006925: hypothetical protein [K05658; EC 7.6.2.2]
J7337_008744: hypothetical protein [K05658; EC 7.6.2.2]
J7337_008923: hypothetical protein [K05658; EC 7.6.2.2]
J7337_011805: hypothetical protein [K05658; EC 7.6.2.2]
J7337_012706: hypothetical protein [K05658; EC 7.6.2.2]
ATM1 (J7337_009994): Iron-sulfur clusters transporter atm1, mitochondrial [K05662]
J7337_009578: hypothetical protein [K05665; EC 7.6.2.3]
J7337_000359: hypothetical protein [K15628; EC 7.6.2.4]
J7337_006682: hypothetical protein [K15628; EC 7.6.2.4]
J7337_000497: hypothetical protein [K05681]
J7337_009558: hypothetical protein [K05681]
J7337_003049: hypothetical protein [K08711]
J7337_003783: hypothetical protein [K08711]
ZRA1_1 (J7337_005091): ZEB2-regulated ABC transporter 1 [K08711]
J7337_007493: hypothetical protein [K08711]
J7337_008196: hypothetical protein [K08711]
ZRA1_2 (J7337_008201): ZEB2-regulated ABC transporter 1 [K08711]
J7337_008754: hypothetical protein [K08711]
J7337_008996: hypothetical protein [K08711]
J7337_009054: hypothetical protein [K08711]
ZRA1_3 (J7337_012027): ZEB2-regulated ABC transporter 1 [K08711]
J7337_013056: hypothetical protein [K08711]
J7337_013134: hypothetical protein [K08711]
J7337_013773: hypothetical protein [K08711]
J7337_013795: hypothetical protein [K08711]
J7337_013928: hypothetical protein [K08711]

[Compounds on the reference map, across all species]
Orthophosphate; L-Glutamate; D-Glucose; Heme; Manganese; Glycine; Zinc cation; L-Alanine; L-Lysine; L-Aspartate; Glutathione; Sulfate; L-Arginine; L-Glutamine; L-Serine; Copper; L-Ornithine; L-Phenylalanine; Urea; Nitrite; Sucrose; sn-Glycerol 3-phosphate; D-Fructose; Oligopeptide; Dipeptide; Choline; Glycerol; Biotin; D-Ribose; L-Leucine; Putrescine; L-Histidine; myo-Inositol; N-Acetyl-D-glucosamine; L-Proline; L-Amino acid; D-Mannose; Cobalt ion; D-Xylose; L-Valine; Cellobiose; L-Threonine; Maltose; Adenosine; Lactose; Nitrate; Taurine; Riboflavin; L-Arabinose; HCO3-; Nickel; Inosine; Uridine; Spermidine; Thiosulfate; Deoxyguanosine; D-Galacturonate; Lipopolysaccharide; Thiamine; Xylitol; Guanosine; Mannitol; L-Isoleucine; 5-Aminolevulinate; Pectate; Cytidine; Carnitine; L-Cystine; Raffinose; Erythritol; Deoxyuridine; Deoxyadenosine; Betaine; D-Sorbitol; D-Methionine; Phospholipid; Deoxycytidine; Choline sulfate; Cyclomaltodextrin; alpha,alpha-Trehalose; Orthophosphoric monoester; Hydroxyproline; Inositol 1-phosphate; 4-Trimethylammoniobutanoate; 4-Amino-5-hydroxymethyl-2-methylpyrimidine; Sodium cation; Cyanate; D-Allose; Phthalate; Xylobiose; Bacitracin; Chitobiose; Nopaline; D-Rhamnose; Xanthosine; Lipoprotein; Maltotriose; Maltodextrin; Oleandomycin; Isomaltotriose; Digalacturonate; 2-Aminoethylphosphonate; Galactose oligosaccharide; Methyl beta-D-galactoside; (E)-4-(Trimethylammonio)but-2-enoate; Octopine; Ciprofloxacin; Melibiose; Deoxyinosine; Vitamin B12; Fe(III)hydroxamate; Fe(III)dicitrate; Fe-enterobactin; Molybdate; Norfloxacin; Capsular polysaccharide; Lipo-oligosaccharide; Teichoic acid; Hemine; Sparfloxacin; Moxifloxacin; Polymyxin B; Colistin sulfate; Fe2+; Fe3+; Alkanesulfonate; Coelichelin; AI-2; Mannopine; Nickel(2+); N-Formyl-4-amino-5-aminomethyl-2-methylpyrimidine; alpha-1,5-L-Arabinobiose; alpha-1,5-L-Arabinotriose; alpha-1,5-L-Arabinotetraose; Aldotetraouronic acid; Tungstate; D-Galactofuranose; S-Methyl-L-cysteine; Maltotetraose
